MapMan bin: Protein biosynthesis > ribosome biogenesis > small ribosomal subunit (SSU) > SSU processome > pre-40S ribosomal subunit nuclear assembly > assembly factor (UTP11)
Species: Phyllostachys edulis
Database: MapMan bin assignment (PLAZA 5.0)
Identifier: 17.1.3.2.1.12
Parent bin: Protein biosynthesis > ribosome biogenesis > small ribosomal subunit (SSU) > SSU processome > pre-40S ribosomal subunit nuclear assembly

Genes assigned to this bin (2):
- PH02Gene04514
- PH02Gene37914
